MapMan bin: Lipid metabolism > lipid degradation > sphingolipid degradation
Species: Anthoceros agrestis
Database: MapMan bin assignment (PLAZA 5.0)
Identifier: 5.7.5
Parent bin: Lipid metabolism > lipid degradation
Child terms with annotated genes: Lipid metabolism > lipid degradation > sphingolipid degradation > glucosylceramidase (GCD) (3); Lipid metabolism > lipid degradation > sphingolipid degradation > ceramidase activities (1)

Lipid metabolism > lipid degradation > sphingolipid degradation > glucosylceramidase (GCD) (3):
AagrBONN_evm.TU.Sc2ySwM_368.238, AagrBONN_evm.TU.Sc2ySwM_228.3691, AagrBONN_evm.TU.Sc2ySwM_228.3692

Lipid metabolism > lipid degradation > sphingolipid degradation > ceramidase activities (1):
AagrBONN_evm.TU.Sc2ySwM_362.292
